FAD biosynthesis in Actinomadura macrotermitis

Class: Cofactor biosynthesis. Proteins placed by automatic annotation (unreviewed entries).

Sub-pathway: FAD from FMN
Step 1 of 1: FAD synthase (EC 2.7.7.2); riboflavin kinase (EC 2.7.1.26). Genes: ribF (ACRB68_08830, A0A7K0BNT4)
  FMN + ATP + H(+) = FAD + diphosphate [RHEA:17237]
  riboflavin + ATP = FMN + ADP + H(+) [RHEA:14357]
